Pathway: tyrosine metabolic pathway
Species: Heterocephalus glaber
Database: Rat Genome Database Pathway Ontology annotations
Description: Those metabolic reactions involved in the synthesis, utilization and/or degradation of tyrosine - a non-essential amino acid produced from phenylalanine and a precursor of thyroid hormones, catecholamines and melanin. Along with phenylalanine and tryptophan, it is one of the three aromatic amino acids.
Identifier: PW:0000052
Parent terms: is a hydrophobic amino acid metabolic pathway; is a amino acid metabolic pathway (KEGG)
Evidence codes: ISO sequence orthology

Genes annotated directly: ISO from SMPDB (16):
- Aoc1 (amine oxidase copper containing 1)
- Comt (catechol-O-methyltransferase)
- Dbh (dopamine beta-hydroxylase)
- Dct (dopachrome tautomerase)
- Ddc (dopa decarboxylase)
- Fah (fumarylacetoacetate hydrolase)
- Got1 (glutamic-oxaloacetic transaminase 1)
- Gstz1 (glutathione S-transferase zeta 1)
- Haao (3-hydroxyanthranilate 3,4-dioxygenase)
- Hgd (homogentisate 1,2-dioxygenase)
- Hpd (4-hydroxyphenylpyruvate dioxygenase)
- Maoa (monoamine oxidase A)
- Mif (macrophage migration inhibitory factor)
- Pnmt (phenylethanolamine N-methyltransferase)
- Tat (tyrosine aminotransferase)
- Tyr (tyrosinase)
